A KEGG organism pathway
Organism: Micropruina glycogenica (Prokaryotes > Bacteria > Actinomycetota > Micropruina)
Genes are placed on KEGG's reference pathway by orthology. The organism may not use every step.

Interactions and regulation (reference wiring, genes placed by orthology):
Key: -> activation, -| inhibition, => induced expression, =| repressed expression, --- binding, -+- dissociation, ..> indirect effect, -/- lost interaction, ... state change.
beta-Lactam antibiotics -| MPLG2_2105 [ftsI]

Genes:
MPLG2_0791: conserved protein of unknown function [K01207; EC 3.2.1.52]
MPLG2_3695: Glycoside hydrolase family 3 domain protein [K01207; EC 3.2.1.52]
MPLG2_2105: Cell division protein FtsI (Penicillin-binding protein 3) [K03587; EC 3.4.16.4]

Name of this pathway: beta-Lactam resistance - Micropruina glycogenica
KEGG pathway mgg01501
Class: Human Diseases > Drug resistance: antimicrobial
